Organism: Lepidopterella palustris CBS 459.81. Proteins placed by automatic annotation (unreviewed entries).

Sub-pathway: 2-hydroxy-3-oxobutyl phosphate from D-ribulose 5-phosphate
Step 1 of 1: 3,4-dihydroxy-2-butanone-4-phosphate synthase (EC 4.1.99.12). Genes: K432DRAFT_432462 (A0A8E2EHS3)
  D-ribulose 5-phosphate = (2S)-2-hydroxy-3-oxobutyl phosphate + formate + H(+) [RHEA:18457]

Sub-pathway: riboflavin from 2-hydroxy-3-oxobutyl phosphate and 5-amino-6-(D-ribitylamino)uracil
Step 1 of 2: 6,7-dimethyl-8-ribityllumazine synthase (EC 2.5.1.78). Genes: K432DRAFT_385795 (A0A8E2JB00)
  (2S)-2-hydroxy-3-oxobutyl phosphate + 5-amino-6-(D-ribitylamino)uracil = 6,7-dimethyl-8-(1-D-ribityl)lumazine + phosphate + 2 H2O + H(+) [RHEA:26152]

Pathway: riboflavin biosynthesis (cofactor biosynthesis) in Lepidopterella palustris CBS 459.81.
